Organism: Phreatobacter cathodiphilus. Proteins placed by automatic annotation (unreviewed entries).

Member: D-alanine--D-alanine ligase (EC 6.3.2.4). Genes: ddl (C6569_00565, A0A2S0N6Y0)
  2 D-alanine + ATP = D-alanyl-D-alanine + ADP + phosphate + H(+) [RHEA:11224]
Member: UDP-N-acetylmuramate dehydrogenase (EC 1.3.1.98). Genes: murB (C6569_00550, A0A2S0N6C4)
  UDP-N-acetyl-alpha-D-muramate + NADP(+) = UDP-N-acetyl-3-O-(1-carboxyvinyl)-alpha-D-glucosamine + NADPH + H(+) [RHEA:12248]
Member: glutamate racemase (EC 5.1.1.3). Genes: murI (C6569_10300, A0A2S0NB92)
  L-glutamate = D-glutamate [RHEA:12813]
Member: UDP-N-acetylmuramoyl-L-alanine--D-glutamate ligase (EC 6.3.2.9). Genes: murD (C6569_00530, A0A2S0N6E7)
  UDP-N-acetyl-alpha-D-muramoyl-L-alanine + D-glutamate + ATP = UDP-N-acetyl-alpha-D-muramoyl-L-alanyl-D-glutamate + ADP + phosphate + H(+) [RHEA:16429]
Member: UDP-N-acetylglucosamine 1-carboxyvinyltransferase (EC 2.5.1.7). Genes: murA (C6569_18715, A0A2S0NFJ1)
  phosphoenolpyruvate + UDP-N-acetyl-alpha-D-glucosamine = UDP-N-acetyl-3-O-(1-carboxyvinyl)-alpha-D-glucosamine + phosphate [RHEA:18681]
Member: UDP-N-acetylmuramate--L-alanine ligase (EC 6.3.2.8). Genes: murC (C6569_00545, A0A2S0N6B1)
  UDP-N-acetyl-alpha-D-muramate + L-alanine + ATP = UDP-N-acetyl-alpha-D-muramoyl-L-alanine + ADP + phosphate + H(+) [RHEA:23372]
Member: UDP-N-acetylmuramoyl-L-alanyl-D-glutamate--2,6-diaminopimelate ligase (EC 6.3.2.13). Genes: murE (C6569_00515, A0A2S0N6W9)
  UDP-N-acetyl-alpha-D-muramoyl-L-alanyl-D-glutamate + meso-2,6-diaminopimelate + ATP = UDP-N-acetyl-alpha-D-muramoyl-L-alanyl-gamma-D-glutamyl-meso-2,6-diaminopimelate + ADP + phosphate + H(+) [RHEA:23676]
Member: peptidoglycan glycosyltransferase (EC 2.4.99.28). Genes: C6569_04585 (A0A2S0N8Q6), C6569_14960 (A0A2S0NEC1), pbpC (C6569_16970, A0A2S0NEL8), mtgA (C6569_18270, A0A2S0NFC6), C6569_02570 (A0A2S0NH64)
  [GlcNAc-(1->4)-Mur2Ac(oyl-L-Ala-gamma-D-Glu-L-Lys-D-Ala-D-Ala)](n)-di-trans,octa-cis-undecaprenyl diphosphate + beta-D-GlcNAc-(1->4)-Mur2Ac(oyl-L-Ala-gamma-D-Glu-L-Lys-D-Ala-D-Ala)-di-trans,octa-cis-undecaprenyl diphosphate = [GlcNAc-(1->4)-Mur2Ac(oyl-L-Ala-gamma-D-Glu-L-Lys-D-Ala-D-Ala)](n+1)-di-trans,octa-cis-undecaprenyl diphosphate + di-trans,octa-cis-undecaprenyl diphosphate + H(+) [RHEA:23708]
Member: UDP-N-acetylmuramoyl-tripeptide--D-alanyl-D-alanine ligase (EC 6.3.2.10). Genes: murF (C6569_00520, A0A2S0N6B0)
  D-alanyl-D-alanine + UDP-N-acetyl-alpha-D-muramoyl-L-alanyl-gamma-D-glutamyl-meso-2,6-diaminopimelate + ATP = UDP-N-acetyl-alpha-D-muramoyl-L-alanyl-gamma-D-glutamyl-meso-2,6-diaminopimeloyl-D-alanyl-D-alanine + ADP + phosphate + H(+) [RHEA:28374]
Member: phospho-N-acetylmuramoyl-pentapeptide-transferase (EC 2.7.8.13). Genes: mraY (C6569_00525, A0A2S0N6C7)
  UDP-N-acetyl-alpha-D-muramoyl-L-alanyl-gamma-D-glutamyl-meso-2,6-diaminopimeloyl-D-alanyl-D-alanine + di-trans,octa-cis-undecaprenyl phosphate = di-trans,octa-cis-undecaprenyl diphospho-N-acetyl-alpha-D-muramoyl-L-alanyl-D-glutamyl-meso-2,6-diaminopimeloyl-D-alanyl-D-alanine + UMP [RHEA:28386]
Member: undecaprenyldiphospho-muramoylpentapeptide beta-N-acetylglucosaminyltransferase (EC 2.4.1.227). Genes: murG (C6569_00540, A0A2S0N6B4)
  di-trans,octa-cis-undecaprenyl diphospho-N-acetyl-alpha-D-muramoyl-L-alanyl-D-glutamyl-meso-2,6-diaminopimeloyl-D-alanyl-D-alanine + UDP-N-acetyl-alpha-D-glucosamine = di-trans,octa-cis-undecaprenyl diphospho-[N-acetyl-alpha-D-glucosaminyl-(1->4)]-N-acetyl-alpha-D-muramoyl-L-alanyl-D-glutamyl-meso-2,6-diaminopimeloyl-D-alanyl-D-alanine + UDP + H(+) [RHEA:31227]
Other members. Genes: C6569_00665 (A0A2S0N6D5), C6569_04560 (A0A2S0N8B4), mviN (C6569_10725, A0A2S0NBH2), C6569_12000 (A0A2S0NCG5), C6569_15170 (A0A2S0NDQ9), C6569_17520 (A0A2S0NF01), C6569_18480 (A0A2S0NFC7), C6569_20180 (A0A2S0NG92), C6569_01925 (A0A2S0NH65), C6569_04135 (A0A2S0NH70), C6569_07515 (A0A2S0NHD2), C6569_00005 (A0A2S0NHM7), C6569_07555 (A0A2S0NI18), C6569_19510 (A0A2S0NIH2)

Pathway: peptidoglycan biosynthesis (cell wall biogenesis) in Phreatobacter cathodiphilus.
